Organism: Hordeum vulgare
Source: MapMan bin assignment (PLAZA 5.0)

Genes assigned to this bin (21):
Horvu_MOREX_1H01G450300, Horvu_MOREX_2H01G403300, Horvu_MOREX_2H01G412200, Horvu_MOREX_2H01G727600, Horvu_MOREX_2H01G771600, Horvu_MOREX_2H01G771700, Horvu_MOREX_3H01G445200, Horvu_MOREX_3H01G544400, Horvu_MOREX_3H01G590000, Horvu_MOREX_3H01G590400, Horvu_MOREX_4H01G134300, Horvu_MOREX_4H01G141700, Horvu_MOREX_5H01G213300, Horvu_MOREX_5H01G217300, Horvu_MOREX_5H01G356700, Horvu_MOREX_6H01G145200, Horvu_MOREX_7H01G147800, Horvu_MOREX_7H01G314700, Horvu_MOREX_7H01G326600, Horvu_MOREX_7H01G377500, Horvu_MOREX_7H01G586000

MapMan bin: Vesicle trafficking > exocytic trafficking > Exocyst complex > component EXO70
Identifier: 22.5.1.1
Parent bin: Vesicle trafficking > exocytic trafficking > Exocyst complex
